A KEGG organism pathway
Organism: Sulfurimicrobium lacus skT11 (Prokaryotes > Bacteria > Betaproteobacteria > Sulfurimicrobium)
The steps and any description are KEGG's general ones. This genome's genes are matched to them by orthology.
Only part of this genome's gene assignments is listed here.

Genes:
- rpoA (SKTS_05670): DNA-directed RNA polymerase subunit alpha [K03040; EC 2.7.7.6]
- rpoB (SKTS_05350): DNA-directed RNA polymerase subunit beta [K03043; EC 2.7.7.6]
- rpoC (SKTS_05360): DNA-directed RNA polymerase subunit beta' [K03046; EC 2.7.7.6]
- rpoZ (SKTS_29880): DNA-directed RNA polymerase subunit omega [K03060; EC 2.7.7.6]

The pathway described above: RNA polymerase - Sulfurimicrobium lacus skT11
KEGG pathway slac03020
Class: Genetic Information Processing > Transcription
